# LOC_Os08g02300 targets

Organism: Oryza sativa Japonica Group
Source: PlantRegMap

Genes with the motif in their promoter (371):
LOC_Os01g01290, LOC_Os01g04270, LOC_Os01g06220, LOC_Os01g06510, LOC_Os01g06900, LOC_Os01g10920, LOC_Os01g11360, LOC_Os01g11570, LOC_Os01g12381, LOC_Os01g12670, LOC_Os01g12680, LOC_Os01g14340, LOC_Os01g15170, LOC_Os01g15900, LOC_Os01g23760, LOC_Os01g23770, LOC_Os01g27440, LOC_Os01g29680, LOC_Os01g31390, LOC_Os01g32500, LOC_Os01g33390, LOC_Os01g36460, LOC_Os01g39120, LOC_Os01g39850, LOC_Os01g40250,
LOC_Os01g40340, LOC_Os01g40870, LOC_Os01g40930, LOC_Os01g41250, LOC_Os01g41860, LOC_Os01g42030, LOC_Os01g43740, LOC_Os01g45250, LOC_Os01g45360, LOC_Os01g48525, LOC_Os01g49160, LOC_Os01g53800, LOC_Os01g54950, LOC_Os01g57140, LOC_Os01g57740, LOC_Os01g60470, LOC_Os01g61120, LOC_Os01g61910, LOC_Os01g64630, LOC_Os01g66530, LOC_Os01g68930, LOC_Os01g69890, LOC_Os01g70670, LOC_Os02g01800, LOC_Os02g02790,
LOC_Os02g03140, LOC_Os02g03150, LOC_Os02g07850, LOC_Os02g09640, LOC_Os02g09830, LOC_Os02g13070, LOC_Os02g13990, LOC_Os02g19700, LOC_Os02g21030, LOC_Os02g21900, LOC_Os02g22060, LOC_Os02g22250, LOC_Os02g22380, LOC_Os02g24330, LOC_Os02g27610, LOC_Os02g29580, LOC_Os02g31220, LOC_Os02g31320, LOC_Os02g33060, LOC_Os02g33890, LOC_Os02g34320, LOC_Os02g36020, LOC_Os02g36320, LOC_Os02g36470, LOC_Os02g37120,
LOC_Os02g37190, LOC_Os02g37300, LOC_Os02g38170, LOC_Os02g39090, LOC_Os02g41890, LOC_Os02g43194, LOC_Os02g43210, LOC_Os02g46100, LOC_Os02g46410, LOC_Os02g47000, LOC_Os02g47010, LOC_Os02g48860, LOC_Os02g51480, LOC_Os02g52180, LOC_Os02g52590, LOC_Os02g53950, LOC_Os02g56210, LOC_Os02g56219, LOC_Os03g01222, LOC_Os03g03590, LOC_Os03g03610, LOC_Os03g05030, LOC_Os03g05060, LOC_Os03g05160, LOC_Os03g06240,
LOC_Os03g08220, LOC_Os03g09970, LOC_Os03g10660, LOC_Os03g11570, LOC_Os03g13400, LOC_Os03g14420, LOC_Os03g14430, LOC_Os03g21710, LOC_Os03g24339, LOC_Os03g26260, LOC_Os03g28400, LOC_Os03g31490, LOC_Os03g32790, LOC_Os03g33200, LOC_Os03g37100, LOC_Os03g42450, LOC_Os03g43270, LOC_Os03g50050, LOC_Os03g51210, LOC_Os03g52390, LOC_Os03g55600, LOC_Os03g56060, LOC_Os03g56260, LOC_Os03g56300, LOC_Os03g56780,
LOC_Os03g57750, LOC_Os03g58730, LOC_Os03g62640, LOC_Os04g02500, LOC_Os04g03970, LOC_Os04g04750, LOC_Os04g07390, LOC_Os04g08150, LOC_Os04g08250, LOC_Os04g11200, LOC_Os04g12950, LOC_Os04g12970, LOC_Os04g13790, LOC_Os04g14160, LOC_Os04g17490, LOC_Os04g20120, LOC_Os04g20490, LOC_Os04g20630, LOC_Os04g22390, LOC_Os04g23200, LOC_Os04g30640, LOC_Os04g33830, LOC_Os04g34570, LOC_Os04g35000, LOC_Os04g36620,
LOC_Os04g39130, LOC_Os04g41790, LOC_Os04g42100, LOC_Os04g47460, LOC_Os04g49140, LOC_Os04g49757, LOC_Os04g50010, LOC_Os04g51680, LOC_Os04g52190, LOC_Os04g52550, LOC_Os04g52720, LOC_Os04g56040, LOC_Os04g57154, LOC_Os05g03840, LOC_Os05g04330, LOC_Os05g05470, LOC_Os05g06100, LOC_Os05g07540, LOC_Os05g10490, LOC_Os05g10660, LOC_Os05g11390, LOC_Os05g14760, LOC_Os05g15350, LOC_Os05g18980, LOC_Os05g20410,
LOC_Os05g22750, LOC_Os05g23194, LOC_Os05g24340, LOC_Os05g25360, LOC_Os05g25500, LOC_Os05g25990, LOC_Os05g30570, LOC_Os05g31040, LOC_Os05g33960, LOC_Os05g38260, LOC_Os05g39700, LOC_Os05g40384, LOC_Os05g44700, LOC_Os05g45840, LOC_Os05g48390, LOC_Os06g02940, LOC_Os06g05470, LOC_Os06g08550, LOC_Os06g10530, LOC_Os06g12590, LOC_Os06g13380, LOC_Os06g14406, LOC_Os06g16950, LOC_Os06g17890, LOC_Os06g21410,
LOC_Os06g21700, LOC_Os06g22180, LOC_Os06g23460, LOC_Os06g24930, LOC_Os06g25200, LOC_Os06g25660, LOC_Os06g26300, LOC_Os06g27480, LOC_Os06g28144, LOC_Os06g34610, LOC_Os06g34870, LOC_Os06g35360, LOC_Os06g36000, LOC_Os06g37820, LOC_Os06g39875, LOC_Os06g43270, LOC_Os06g44630, LOC_Os06g45190, LOC_Os06g47210, LOC_Os06g47380, LOC_Os06g49500, LOC_Os06g50410, LOC_Os06g50659, LOC_Os06g50809, LOC_Os07g05120,
LOC_Os07g06740, LOC_Os07g06840, LOC_Os07g08970, LOC_Os07g10650, LOC_Os07g12150, LOC_Os07g18020, LOC_Os07g23740, LOC_Os07g28120, LOC_Os07g33410, LOC_Os07g37030, LOC_Os07g41030, LOC_Os07g41140, LOC_Os07g41940, LOC_Os07g42970, LOC_Os07g43330, LOC_Os07g44180, LOC_Os07g44450, LOC_Os07g44770, LOC_Os07g45420, LOC_Os07g46640, LOC_Os07g47740, LOC_Os07g48610, LOC_Os08g01008, LOC_Os08g01590, LOC_Os08g02570,
LOC_Os08g06290, LOC_Os08g06344, LOC_Os08g08700, LOC_Os08g13120, LOC_Os08g13750, LOC_Os08g15350, LOC_Os08g21260, LOC_Os08g25360, LOC_Os08g26050, LOC_Os08g26360, LOC_Os08g26520, LOC_Os08g27690, LOC_Os08g28170, LOC_Os08g28540, LOC_Os08g29030, LOC_Os08g29940, LOC_Os08g31280, LOC_Os08g34580, LOC_Os08g35330, LOC_Os08g36630, LOC_Os08g38480, LOC_Os08g38520, LOC_Os08g38590, LOC_Os08g40870, LOC_Os08g41890,
LOC_Os08g42580, LOC_Os08g44360, LOC_Os09g01850, LOC_Os09g04310, LOC_Os09g04420, LOC_Os09g06340, LOC_Os09g06690, LOC_Os09g08580, LOC_Os09g14480, LOC_Os09g21330, LOC_Os09g22120, LOC_Os09g26004, LOC_Os09g28150, LOC_Os09g28510, LOC_Os09g31494, LOC_Os09g32920, LOC_Os09g32930, LOC_Os09g37580, LOC_Os10g03980, LOC_Os10g11200, LOC_Os10g12140, LOC_Os10g13780, LOC_Os10g13790, LOC_Os10g13950, LOC_Os10g15220,
LOC_Os10g17785, LOC_Os10g17790, LOC_Os10g18400, LOC_Os10g20770, LOC_Os10g21470, LOC_Os10g22570, LOC_Os10g26610, LOC_Os10g26630, LOC_Os10g28310, LOC_Os10g30180, LOC_Os10g30210, LOC_Os10g31690, LOC_Os10g32780, LOC_Os10g34150, LOC_Os10g35360, LOC_Os10g38600, LOC_Os10g39170, LOC_Os10g41240, LOC_Os10g42196, LOC_Os11g01200, LOC_Os11g03210, LOC_Os11g03640, LOC_Os11g04210, LOC_Os11g05000, LOC_Os11g05935,
LOC_Os11g06350, LOC_Os11g08260, LOC_Os11g16340, LOC_Os11g17870, LOC_Os11g18010, LOC_Os11g20384, LOC_Os11g21930, LOC_Os11g23246, LOC_Os11g25910, LOC_Os11g27210, LOC_Os11g27220, LOC_Os11g27790, LOC_Os11g29600, LOC_Os11g29700, LOC_Os11g31620, LOC_Os11g32100, LOC_Os11g32440, LOC_Os11g34450, LOC_Os11g35210, LOC_Os11g36005, LOC_Os11g37870, LOC_Os11g40070, LOC_Os11g42170, LOC_Os11g42860, LOC_Os11g42980,
LOC_Os11g43030, LOC_Os11g43390, LOC_Os11g44570, LOC_Os12g01060, LOC_Os12g04020, LOC_Os12g06280, LOC_Os12g06650, LOC_Os12g11860, LOC_Os12g12990, LOC_Os12g13070, LOC_Os12g16460, LOC_Os12g17350, LOC_Os12g18240, LOC_Os12g22810, LOC_Os12g23230, LOC_Os12g23920, LOC_Os12g24990, LOC_Os12g25170, LOC_Os12g33230, LOC_Os12g34300, LOC_Os12g39780
